Organism: Prasinoderma coloniale
Source: MapMan bin assignment (PLAZA 5.0)

Xylan (1):
PRCOL_00001766

MapMan bin: Cell wall organisation > hemicellulose
Identifier: 21.2
Parent bin: Cell wall organisation
Child terms with annotated genes: Cell wall organisation > hemicellulose > xylan (1)
